Type III secretion system in Abyssalbus ytuae MT3330

Genome GCF_022807975.1 (Bacteroidota); 2 of 37 orthologous groups present.

- MltE, Lytic murein transglycosylase or regulatory protein (may contain LysM/invasin domain), includes type III secretion system proteins IagB/IpgF/YsaH (COG0741): MQE35_RS02790 (WP_255844302.1, 320 aa), MQE35_RS08885 (WP_255846012.1, 536 aa)
- YopM, Type III secretion system effector YopM, contains leucine-rich repeats (COG4886): MQE35_RS03630 (WP_255844566.1, 492 aa), MQE35_RS03805 (WP_255844624.1, 605 aa), MQE35_RS06545 (WP_255845563.1, 502 aa), MQE35_RS07565 (WP_255845760.1, 565 aa), MQE35_RS07570 (WP_255845761.1, 421 aa), MQE35_RS07575 (WP_255845762.1, 611 aa), MQE35_RS07580 (WP_255845763.1, 178 aa), MQE35_RS07585 (WP_255845764.1, 654 aa), MQE35_RS07590 (WP_255845765.1, 465 aa), MQE35_RS07780 (WP_255845802.1, 604 aa), MQE35_RS07785 (WP_255845803.1, 606 aa), MQE35_RS07790 (WP_255845804.1, 535 aa), MQE35_RS10365 (WP_255841298.1, 1068 aa), MQE35_RS10375 (WP_255841300.1, 772 aa), MQE35_RS10390 (WP_255841303.1, 522 aa), MQE35_RS14350 (WP_255842154.1, 427 aa), MQE35_RS14355 (WP_255842155.1, 560 aa), MQE35_RS14380 (WP_255842162.1, 633 aa), MQE35_RS14385 (WP_255842164.1, 580 aa), MQE35_RS15070 (WP_255842307.1, 211 aa), MQE35_RS16260 (WP_255842608.1, 303 aa)
Not found in this genome: FlgN (COG3418), LcrH (COG6021), LcrQ (COG6030), SctA (COG6009), SctB (COG6010), SctD (COG6011), SctE (COG5613), SctF (COG6012), SctG (COG3126), SctI (COG6013), SctJ (COG4669), SctK (COG6014), SctL (COG1317), SctN (COG1157), SctO (COG6015), SctP (COG6016), SctQ (COG1886), SctR (COG4790), SctS (COG4794), SctT (COG4791), SctU (COG4792), SctV (COG4789), SctW (COG6017), SycN (COG6023), TyeA (COG6024), YlqH (COG2257), YopE (COG6025), YopH (COG5599), YopP (COG6026), YopR (COG6028), YopT (COG6029), YscB (COG6020), YscE (COG6019), YscG (COG6018), YscX (COG6022)
